Lipid metabolism > sphingolipid metabolism > sphingolipid phosphorylation > long-chain base phosphate metabolism > sphingoid long-chain base kinase (LCBK1)
Lotus japonicus, MapMan bin assignment (MapMan store resource 543)

Identifier: 5.4.5.3.1
Parent bin: Lipid metabolism > sphingolipid metabolism > sphingolipid phosphorylation > long-chain base phosphate metabolism

Genes assigned to this bin (1):
- lotjagi2g1v0236400
